EMBL GEMs Streptomyces xiamenensis 318: Aromatic Compounds Degradation, B Ketoadipate pathway
Organism: Streptomyces xiamenensis 318
6 reactions and 4 genes.
The model file names no subsystems; reactions are grouped by the subsystem or pathway that their identifiers have in BiGG, VMH, KEGG or MetaCyc, so a group may be only a fragment of its pathway.

1. 4 hydroxybenzoate NADPHoxygen oxidoreductase  3 hydroxylating, EC 1.14.13.33
   4-Hydroxybenzoate + H+ + NADPH + O2 -> H2O + NADP+ + 3,4-Dihydroxybenzoate  (cytosol)
   Genes: SXIM_RS06805

2. Protocatechuate 3 4 dioxygenase, EC 1.13.11.3
   O2 + 3,4-Dihydroxybenzoate -> 2 H+ + Cis,cis-Butadiene-1,2,4-tricarboxylate  (cytosol)

3. MUCCY kt, EC 5.5.1.2
   H+ + Cis,cis-Butadiene-1,2,4-tricarboxylate -> 4-Carboxymuconolactone  (cytosol)

4. 4CMLCL kt, EC 4.1.1.44
   H+ + 4-Carboxymuconolactone -> CO2 + 5-Oxo-4,5-dihydrofuran-2-acetate  (cytosol)
   Genes: SXIM_RS14015

5. 3-oxoadipate enol-lactone hydrolase, EC 3.1.1.24
   H2O + 5-Oxo-4,5-dihydrofuran-2-acetate -> H+ + 3-Oxoadipate  (cytosol)
   Genes: SXIM_RS02560 or SXIM_RS10850

6. 3-oxoadipate CoA-transferase, EC 2.8.3.6
   Succinyl-CoA + 3-Oxoadipate -> 3-Oxoadipyl-CoA + Succinate  (cytosol)

Genes: SXIM_RS14015, SXIM_RS06805, SXIM_RS02560, SXIM_RS10850